Ribosome 30S subunit in Dehalobacter CF

Genome GCF_000305815.1 (Clostridia); 21 of 21 orthologous groups present.

- RpsA, Ribosomal protein S1 (COG0539): DCF50_RS05145 (WP_015043057.1, 682 aa)
- RpsB, Ribosomal protein S2 (COG0052): DCF50_RS10425 (WP_015044137.1, 245 aa)
- RpsC, Ribosomal protein S3 (COG0092): DCF50_RS09230 (WP_015043936.1, 219 aa)
- RpsD, Ribosomal protein S4 or related protein (COG0522): DCF50_RS09135 (WP_015043917.1, 209 aa)
- RpsE, Ribosomal protein S5 (COG0098): DCF50_RS09175 (WP_015043925.1, 165 aa)
- RpsF, Ribosomal protein S6 (COG0360): DCF50_RS14645 (WP_015044998.1, 94 aa)
- RpsG, Ribosomal protein S7 (COG0049): DCF50_RS09280 (WP_015043946.1, 156 aa)
- RpsH, Ribosomal protein S8 (COG0096): DCF50_RS09190 (WP_015043928.1, 133 aa)
- RpsI, Ribosomal protein S9 (COG0103): DCF50_RS09110 (WP_015043912.1, 131 aa)
- RpsJ, Ribosomal protein S10 (COG0051): DCF50_RS09265 (WP_015043943.1, 101 aa)
- RpsK, Ribosomal protein S11 (COG0100): DCF50_RS09140 (WP_015043918.1, 129 aa)
- RpsL, Ribosomal protein S12 (COG0048): DCF50_RS09285 (WP_015043947.1, 139 aa)
- RpsM, Ribosomal protein S13 (COG0099): DCF50_RS09145 (WP_015043919.1, 123 aa)
- RpsN, Ribosomal protein S14 (COG0199): DCF50_RS09195 (WP_015043929.1, 59 aa)
- RpsO, Ribosomal protein S15P/S13E (COG0184): DCF50_RS10315 (WP_015044114.1, 88 aa)
- RpsP, Ribosomal protein S16 (COG0228): DCF50_RS10655 (WP_015044187.1, 87 aa)
- RpsQ, Ribosomal protein S17 (COG0186): DCF50_RS09215 (WP_015043933.1, 86 aa)
- RpsR, Ribosomal protein S18 (COG0238): DCF50_RS14635 (WP_015044996.1, 81 aa)
- RpsS, Ribosomal protein S19 (COG0185): DCF50_RS09240 (WP_015043938.1, 93 aa)
- RpsT, Ribosomal protein S20 (COG0268): DCF50_RS12740 (WP_015044613.1, 90 aa)
- RpsU, Ribosomal protein S21 (COG0828): DCF50_RS12620 (WP_015044591.1, 58 aa)
